MapMan bin: Cellular respiration > oxidative phosphorylation > NADH dehydrogenase complex > non-core modules > component NDUFC2
Species: Zea mays
Database: MapMan bin assignment (PLAZA 5.0)
Identifier: 2.4.1.4.7
Parent bin: Cellular respiration > oxidative phosphorylation > NADH dehydrogenase complex > non-core modules

Genes assigned to this bin (2):
- LOC100192083 (uncharacterized LOC100192083)
- Zm00001eb105410
